GMP biosynthesis via salvage pathway in Oryzicola mucosus

Class: Purine metabolism. Proteins placed by automatic annotation (unreviewed entries).

Sub-pathway: GMP from guanine
Step 1 of 1: hypoxanthine phosphoribosyltransferase (EC 2.4.2.8); xanthine phosphoribosyltransferase (EC 2.4.2.22). Genes: gpt (ICI42_16200, A0A8J6PPR8)
  GMP + diphosphate = guanine + 5-phospho-alpha-D-ribose 1-diphosphate [RHEA:25424]
  IMP + diphosphate = hypoxanthine + 5-phospho-alpha-D-ribose 1-diphosphate [RHEA:17973]
  XMP + diphosphate = xanthine + 5-phospho-alpha-D-ribose 1-diphosphate [RHEA:10800]
